L-tryptophan biosynthesis in Lihuaxuella thermophila

Class: Amino-acid biosynthesis. Proteins placed by automatic annotation (unreviewed entries).

Sub-pathway: L-tryptophan from chorismate
Step 1 of 5: anthranilate synthase (EC 4.1.3.27). Genes: trpE (SAMN05444955_10871, A0A1H8F9K3)
  chorismate + L-glutamine = anthranilate + pyruvate + L-glutamate + H(+) [RHEA:21732]
Step 2 of 5: anthranilate phosphoribosyltransferase (EC 2.4.2.18). Genes: trpD (SAMN05444955_10872, A0A1H8F8U9)
  N-(5-phospho-beta-D-ribosyl)anthranilate + diphosphate = 5-phospho-alpha-D-ribose 1-diphosphate + anthranilate [RHEA:11768]
Step 3 of 5: phosphoribosylanthranilate isomerase (EC 5.3.1.24). Genes: trpF (SAMN05444955_10874, A0A1H8F8P3)
  N-(5-phospho-beta-D-ribosyl)anthranilate = 1-(2-carboxyphenylamino)-1-deoxy-D-ribulose 5-phosphate [RHEA:21540]
Step 4 of 5: indole-3-glycerol-phosphate synthase (EC 4.1.1.48). Genes: trpC (SAMN05444955_10873, A0A1H8F9Q3)
  1-(2-carboxyphenylamino)-1-deoxy-D-ribulose 5-phosphate + H(+) = (1S,2R)-1-C-(indol-3-yl)glycerol 3-phosphate + CO2 + H2O [RHEA:23476]
Step 5 of 5: tryptophan synthase (EC 4.2.1.20). Genes: trpA (SAMN05444955_10876, A0A1H8F941), trpB (SAMN05444955_10875, A0A1H8F9I5)
  (1S,2R)-1-C-(indol-3-yl)glycerol 3-phosphate + L-serine = D-glyceraldehyde 3-phosphate + L-tryptophan + H2O [RHEA:10532]
